Organism: Propionibacterium acidifaciens F0233. Proteins placed by automatic annotation (unreviewed entries).

Other members. Genes: HMPREF0682_1140 (U2QLK4), HMPREF0682_1692 (U2RN24)

Pathway: glycosylphosphatidylinositol-anchor biosynthesis (glycolipid biosynthesis) in Propionibacterium acidifaciens F0233.
